Pathway: Carbon fixation pathways in prokaryotes - Capnocytophaga sputigena
KEGG pathway cspu00720
Organism: Capnocytophaga sputigena (Prokaryotes > Bacteria > Bacteroidota > Capnocytophaga)
Derived from the reference map by orthology, which does not show that the pathway is active here.
Only part of this genome's gene assignments is listed here.
Class: Metabolism > Energy metabolism

Phosphate acetyltransferase-acetate kinase pathway, acetyl-CoA => acetate (module M00579, complete in this genome):
(1) Acetyl-CoA <=> Acetyl phosphate. Acetyl-CoA + Orthophosphate <=> CoA + Acetyl phosphate (R00230, EC 2.3.1.8). Catalysed by phosphate acetyltransferase: CGC55_01645.
(2) Acetyl phosphate <=> Acetate. ATP + Acetate <=> ADP + Acetyl phosphate (R00315, EC 2.7.2.1). Catalysed by acetate kinase: CGC55_01650.

Further reactions:
  Acetyl-CoA => Malonyl-CoA. ATP + Acetyl-CoA + HCO3- <=> ADP + Orthophosphate + Malonyl-CoA (R00742, EC 6.4.1.2). Catalysed by acetyl-CoA carboxylase, biotin carboxylase subunit: accC (CGC55_12665); acetyl-CoA carboxylase carboxyl transferase subunit alpha: CGC55_04650; acetyl-CoA carboxylase carboxyl transferase subunit beta: CGC55_07750; acetyl-CoA carboxylase biotin carboxyl carrier protein: accB (CGC55_12660).
  (R)-Methylmalonyl-CoA <=> Succinyl-CoA (R00833, EC 5.4.99.2). Catalysed by methylmalonyl-CoA mutase: CGC55_03715.
  Succinate <=> Fumarate. Quinone + Succinate <=> Hydroquinone + Fumarate (R02164, EC 1.3.5.1). Catalysed by succinate dehydrogenase flavoprotein subunit: sdhA (CGC55_05300); succinate dehydrogenase iron-sulfur subunit: CGC55_05305; succinate dehydrogenase cytochrome b subunit: CGC55_05295.
  Fumarate <=> (S)-Malate. (S)-Malate <=> Fumarate + H2O (R01082, EC 4.2.1.2). Catalysed by fumarate hydratase, class II: fumC (CGC55_00615).
  Oxaloacetate => (S)-Malate. (S)-Malate + NAD+ <=> Oxaloacetate + NADH + H+ (R00342, EC 1.1.1.37). Catalysed by malate dehydrogenase: CGC55_03655.
  Succinate => Succinyl-CoA. ATP + Succinate + CoA <=> ADP + Orthophosphate + Succinyl-CoA (R00405, EC 6.2.1.5). Catalysed by succinyl-CoA synthetase alpha subunit: CGC55_01630; succinyl-CoA synthetase beta subunit: CGC55_12870.
  2-Oxoglutarate => Isocitrate. Isocitrate + NADP+ <=> 2-Oxoglutarate + CO2 + NADPH + H+ (R00267, EC 1.1.1.42). Catalysed by isocitrate dehydrogenase: CGC55_10775.
  Isocitrate => cis-Aconitate. Isocitrate <=> cis-Aconitate + H2O (R01900, EC 4.2.1.3). Catalysed by aconitate hydratase: CGC55_10780.
  cis-Aconitate => Citrate. Citrate <=> cis-Aconitate + H2O (R01325, EC 4.2.1.3). Catalysed by aconitate hydratase: CGC55_10780.
  Formate + Tetrahydrofolate => 10-Formyltetrahydrofolate. Tetrahydrofolate + Formate + ATP <=> ADP + Orthophosphate + 10-Formyltetrahydrofolate (R00943, EC 6.3.4.3). Catalysed by formate--tetrahydrofolate ligase: CGC55_10055.
  10-Formyltetrahydrofolate => 5,10-Methenyltetrahydrofolate. 5,10-Methenyltetrahydrofolate + H2O <=> 10-Formyltetrahydrofolate + H+ (R01655, EC 3.5.4.9). Catalysed by methylenetetrahydrofolate dehydrogenase (NADP+) / methenyltetrahydrofolate cyclohydrolase: CGC55_03415.
  5,10-Methenyltetrahydrofolate => 5,10-Methylenetetrahydrofolate. 5,10-Methylenetetrahydrofolate + NADP+ <=> 5,10-Methenyltetrahydrofolate + NADPH (R01220, EC 1.5.1.5). Catalysed by methylenetetrahydrofolate dehydrogenase (NADP+) / methenyltetrahydrofolate cyclohydrolase: CGC55_03415.
  5,10-Methylenetetrahydrofolate => 5-Methyltetrahydrofolate. 5-Methyltetrahydrofolate + NAD+ <=> 5,10-Methylenetetrahydrofolate + NADH + H+ (R07168, EC 1.5.1.54). Catalysed by methylenetetrahydrofolate reductase (NADH): metF (CGC55_11810).

Modules complete in this genome:
  Phosphate acetyltransferase-acetate kinase pathway, acetyl-CoA => acetate (M00579)
